AGORA2 Pseudomonas oleovorans MOIL14HWK12: Pyruvate metabolism
Organism: Pseudomonas oleovorans MOIL14HWK12
20 reactions and 31 genes.
Reactions are grouped by the subsystem they have in other AGORA2 strains.

reaction | equation | compartment | EC | gene rule | PMID
aldehyde dehydrogenase (aminoacetaldehyde, nad[c]) | Aminoacetaldehyde + H2O + NAD+ <-> Glycine + 2 H+ + NADH | cytoplasm | 1.2.1.3 | g.206609.CDS.1724 or g.206609.CDS.3171 or g.206609.CDS.3185 or g.206609.CDS.1650 or g.206609.CDS.2476 or g.206609.CDS.1847 or g.206609.CDS.1838 | -
Acetyl-CoA:carbon-dioxide ligase (ADP-forming) | Acetyl-CoA + Carboxybiotin-carboxyl-carrier protein -> Holocarboxylase (biotin covalent bound to Lys residue of apoC) + Malonyl-CoA | cytoplasm | 6.4.1.2 | g.206609.CDS.2205 and g.206609.CDS.1908 | -
2-Oxogluterate synthase | CO2 + NADH + Succinyl-CoA -> 2-Oxoglutarate + CoA + NAD+ | cytoplasm | 1.2.4.2, 1.8.1.4, 2.3.1.61 | g.206609.CDS.2027 or g.206609.CDS.2389 or g.206609.CDS.2194 | -
alcohol dehydrogenase (glycerol) | D-Glyceraldehyde + H+ + NADH <-> Glycerol + NAD+ | cytoplasm | 1.1.1.1 | g.206609.CDS.3561 or g.206609.CDS.992 or g.206609.CDS.4470 or g.206609.CDS.3190 or g.206609.CDS.2118 or g.206609.CDS.3715 or g.206609.CDS.389 | -
Lactaldehyde Dehydrogenase | H2O + (S)-lactaldehyde + NAD+ -> 2 H+ + L-lactate + NADH | cytoplasm | 1.2.1.22 | g.206609.CDS.1863 | -
S lactate acetaldehyde lyase formate forming | L-lactate -> Acetaldehyde + Formate | cytoplasm | - | g.206609.CDS.3495 | -
L-Lactate dehydrogenase, irreversible | 2 Ferricytochrome c + L-lactate -> 2 Ferrocytochrome C + 2 H+ + Pyruvate | cytoplasm | - | g.206609.CDS.2449 | -
D-Lactate Dehydrogenase | D-lactate + NAD+ <-> H+ + NADH + Pyruvate | cytoplasm | 1.1.1.28 | g.206609.CDS.3997 or g.206609.CDS.3997 | -
pyruvate oxidase | H2O + Pyruvate + Ubiquinone-8 -> Acetate + CO2 + Ubiquinol-8 | cytoplasm | 1.2.2.2 | g.206609.CDS.1363 | -
acetate kinase | Acetate + ATP <-> Acetyl phosphate + ADP | cytoplasm | 2.7.2.1 | - | -
acylphosphatase (2) | Acetyl phosphate + H2O -> Acetate + H+ + phosphate | cytoplasm | 3.6.1.7 | g.206609.CDS.2411 | -
phosphotransacetylase | Acetyl-CoA + phosphate <-> Acetyl phosphate + CoA | cytoplasm | 2.3.1.8 | - | -
L-Lactate dehydrogenase (ubiquinone) | L-lactate + Ubiquinone-8 -> Pyruvate + Ubiquinol-8 | cytoplasm | 1.1.2.3 | g.206609.CDS.2449 | -
L-Lactate dehydrogenase (menaquinone) | L-lactate + Menaquinone 8 -> Menaquinol 8 + Pyruvate | cytoplasm | 1.1.2.3 | g.206609.CDS.2449 | -
Malic Enzyme (NADP) | L-malate + NADP+ -> CO2 + NADPH + Pyruvate | cytoplasm | 1.1.1.40 | g.206609.CDS.3003 | -
phosphoenolpyruvate carboxylase | CO2 + H2O + Phosphoenolpyruvate -> H+ + Oxaloacetate + phosphate | cytoplasm | 4.1.1.31 | g.206609.CDS.3629 | -
D-Lactate dehydrogenase irreversible | 2 Ferricytochrome c + D-lactate -> 2 Ferrocytochrome C + 2 H+ + Pyruvate | cytoplasm | 1.1.2.4, 1.1.2.5 | g.206609.CDS.3997 | -
Hydroxyacylglutathione Hydrolase | H2O + (R)-S-lactoylglutathionate(1-) -> Reduced glutathione + H+ + D-lactate | cytoplasm | 3.1.2.6 | g.206609.CDS.1667 | -
Lactoylglutathione Lyase | Reduced glutathione + methylglyoxal -> (R)-S-lactoylglutathionate(1-) | cytoplasm | 4.4.1.5 | g.206609.CDS.1981 or g.206609.CDS.4170 or g.206609.CDS.1032 | -
D-lactate dehydrogenase | D-lactate + Ubiquinone-8 -> Pyruvate + Ubiquinol-8 | cytoplasm | 1.1.2.4 | g.206609.CDS.3997 | -

Genes: g.206609.CDS.1724, g.206609.CDS.3171, g.206609.CDS.3185, g.206609.CDS.1650, g.206609.CDS.2476, g.206609.CDS.1847, g.206609.CDS.1838, g.206609.CDS.2205, g.206609.CDS.1908, g.206609.CDS.2411, g.206609.CDS.2027, g.206609.CDS.2389, g.206609.CDS.2194, g.206609.CDS.3561, g.206609.CDS.992, g.206609.CDS.4470, g.206609.CDS.3190, g.206609.CDS.2118, g.206609.CDS.3715, g.206609.CDS.389, g.206609.CDS.3997, g.206609.CDS.1667, g.206609.CDS.3495, g.206609.CDS.1863, g.206609.CDS.1981, g.206609.CDS.4170, g.206609.CDS.1032, g.206609.CDS.2449, g.206609.CDS.3003, g.206609.CDS.1363, g.206609.CDS.3629